# Carbon fixation pathways in prokaryotes - Candidatus Blochmanniella pennsylvanica
KEGG pathway bpn00720
Organism: Candidatus Blochmanniella pennsylvanica (Prokaryotes > Bacteria > Enterobacteria > Blochmanniella)
Derived from the reference map by orthology, which does not show that the pathway is active here.
Class: Metabolism > Energy metabolism

Reactions:
Acetyl-CoA => Malonyl-CoA. ATP + Acetyl-CoA + HCO3- <=> ADP + Orthophosphate + Malonyl-CoA (R00742, EC 6.4.1.2). Catalysed by acetyl-CoA carboxylase, biotin carboxylase subunit: accC (BPEN_299); acetyl-CoA carboxylase carboxyl transferase subunit alpha: accA (BPEN_295); acetyl-CoA carboxylase carboxyl transferase subunit beta: accD (BPEN_511); acetyl-CoA carboxylase biotin carboxyl carrier protein: accB (BPEN_300).
Succinate <=> Fumarate. Quinone + Succinate <=> Hydroquinone + Fumarate (R02164, EC 1.3.5.1). Catalysed by succinate dehydrogenase flavoprotein subunit: sdhA (BPEN_339); succinate dehydrogenase iron-sulfur subunit: sdhB (BPEN_340); succinate dehydrogenase cytochrome b subunit: sdhC (BPEN_337); succinate dehydrogenase membrane anchor subunit: sdhD (BPEN_338).
Fumarate <=> (S)-Malate. (S)-Malate <=> Fumarate + H2O (R01082, EC 4.2.1.2). Catalysed by fumarate hydratase, class II: fumC (BPEN_384).
Succinate => Succinyl-CoA. ATP + Succinate + CoA <=> ADP + Orthophosphate + Succinyl-CoA (R00405, EC 6.2.1.5). Catalysed by succinyl-CoA synthetase alpha subunit: sucD (BPEN_344); succinyl-CoA synthetase beta subunit: sucC (BPEN_343).
10-Formyltetrahydrofolate => 5,10-Methenyltetrahydrofolate. 5,10-Methenyltetrahydrofolate + H2O <=> 10-Formyltetrahydrofolate + H+ (R01655, EC 3.5.4.9). Catalysed by methylenetetrahydrofolate dehydrogenase (NADP+) / methenyltetrahydrofolate cyclohydrolase: folD (BPEN_313).
5,10-Methenyltetrahydrofolate => 5,10-Methylenetetrahydrofolate. 5,10-Methylenetetrahydrofolate + NADP+ <=> 5,10-Methenyltetrahydrofolate + NADPH (R01220, EC 1.5.1.5). Catalysed by methylenetetrahydrofolate dehydrogenase (NADP+) / methenyltetrahydrofolate cyclohydrolase: folD.
5,10-Methylenetetrahydrofolate => 5-Methyltetrahydrofolate. 5-Methyltetrahydrofolate + NAD+ <=> 5,10-Methylenetetrahydrofolate + NADH + H+ (R07168, EC 1.5.1.54). Catalysed by methylenetetrahydrofolate reductase (NADH): metF (BPEN_619).
